Exchange and demand reactions in Pandoraea thiooxydans ATSB16
Subsystem of EMBL GEMs Pandoraea thiooxydans ATSB16, a genome-scale metabolic model of Pandoraea thiooxydans ATSB16. It holds 172 reactions.

Boundary reactions, extracellular space, both ways: H2O; H+; 2-Phosphoglycolate; 3,4-Dihydroxybenzoate; L-Leucine; 3-Methylbutanoic acid; 3-Oxoadipate; 4-Hydroxybenzaldehyde; 4-Hydroxybenzoate; L-Alanine; Chloride; L-alanine-D-glutamate-meso-2,6-diaminoheptanedioate-D-alanine; 5-Methylthio-D-ribose; L-Arabinose; 4-Aminobutanoate; Acetoacetate; Acetaldehyde; Acetate; Phosphate; Ammonium; Adenine; 2-Oxoglutarate; L-Malate; D-Alanyl-D-alanine; L-Asparagine; D-Alanine; L-Glutamine; Glycine; L-Threonine; L-Arginine; Allantoin; Cys-Gly; Fe3+; L-Lysine; Ornithine; L-Aspartate; L-Phenylalanine; Arsenite; Arsenate; Potassium; L-Proline; Beta-Alanine; Methanol; Butanol; Butanesulfonate; Butyrate (n-C4:0); Benzoate; Calcium; 1,5-Diaminopentane; Cellulose (n=4 repeating units); Choline sulfate; Citrate; Magnesium; Mn2+; Co2+; Zinc; Succinate; Formate; Cold adapted KDO(2)-lipid (A); Oxalate; CO2; Cu2+; Cu+; O2; L-Glutamate; Decanoate (n-C10:0); 2-Dehydro-3-deoxy-D-gluconate; D-Lactate; D-Serine; Celluose (n=500 repeating units, beta-1,4 glc); D-Galacturonate; Ethanolamine; Ethanesulfonate; Ethanol; H2; Fe2+; Enterochelin; Fe-enterobactin; D-Fructose; Fumarate; Sn-Glycero-3-phosphocholine; Sn-Glycero-3-phospho-1-inositol; Glycerophosphoserine; D Galactarate; D-Galactarate; Reduced glutathione; D-Glucuronate; Beta-1,3/1,4-glucan (Barley, n=1500, Glc beta1->3,4 Glc); Beta-1,3/1,4-glucan (Barley, n=6, Glc beta1->3,4 Glc); Beta-1,3/1,4-glucan (Barley, n=4, Glc beta1->3,4 Glc); Glycerol 3-phosphate; D-Glyceraldehyde; Glycine betaine; Glycerol 2-phosphate; Glycolate; Glycerol; 4-Amino-4-deoxy-L-arabinose modified core oligosaccharide lipid A (G. metallireducens, variant 1); Oxidized glutathione; Hydrogen peroxide; Guanine; Hydrogen sulfide; 3-hydroxycinnamic acid; Hexanesulfonate; L-Histidine; 4-Hydroxyphenylacetate; 3-(3-hydroxy-phenyl)propionate; Hypoxanthine; Taurine; Isocitrate; L-Isoleucine; Myo-Inositol; Isethionic acid; KDO(2)-lipid IV(A); KDO(2)-lipid (A); L-Lactate; D-Malate; D-Mannose 1-phosphate; Two linked disacharide pentapeptide murein units (uncrosslinked, middle of chain); Two disacharide linked murein units, pentapeptide crosslinked tetrapeptide (A2pm->D-ala) (middle of chain); Three disacharide linked murein units (pentapeptide crosslinked tetrapeptide (A2pm->D-ala) tetrapeptide corsslinked tetrapeptide (A2pm->D-ala)) (middle of chain); Two disacharide linked murein units, tetrapeptide corsslinked tetrapeptide (A2pm->D-ala) (middle of chain); Three disacharide linked murein units (tetrapeptide crosslinked tetrapeptide (A2pm->D-ala) & tetrapeptide corsslinked tetrapeptide (A2pm->D-ala)) (middle of chain); Two linked disacharide pentapeptide and tetrapeptide murein units (uncrosslinked, middle of chain); Two linked disacharide tetrapeptide murein units (uncrosslinked, middle of chain); Two linked disacharide tetrapeptide and tripeptide murein units (uncrosslinked, middle of chain); Two linked disacharide pentapeptide and tripeptide murein units (uncrosslinked, middle of chain); Molybdate; Undecaprenyl diphosphate; Methanesulfonate; Nitrous oxide; NMN; Nitrite; N Ribosylnicotinamide C11H15N2O5; Nitrate; Nitric oxide; Oxaloacetate; Undecaprenyl diphosphate galactose-rhamnose-mannose-abequose-acetyl; Octanoate (n-C8:0); Orotate; Phenylacetic acid; Phthiocerol dimycocerosate A (Mtb); Propionate (n-C3:0); L-Prolinylglycine; Putrescine; Pyridoxine; Pyruvate; Sulfate; Urate; L-Tryptophan; L-Tyrosine.

Boundary reactions, extracellular space, both ways: L-Valine; Spermidine; Urea; D-Sorbitol; Shikimate; Sulfite; Sulfur; D-tartrate; Toluene; Thiosulfate; Undecaprenyl phosphate; Uracil; Vanillin; Xanthine; Xanthosine.

Boundary reactions, cytosol, leaves the system: 2-Octaprenyl-6-hydroxyphenol; 4-Hydroxy-benzyl alcohol; 5'-deoxyribose; Bis-molybdopterin guanine dinucleotide; Heme O; Lipoate (protein bound); Siroheme.